Organism: Homo sapiens
Category: Metabolite Pathway / Metabolic

## Summary
8-Methyltricosanoylcarnitine is an acylcarnitine. The general role of acylcarnitines is to transport acyl-groups, organic acids and fatty acids, from the cytoplasm into the mitochondria so that they can be broken down to produce energy. As part of this process, 8-methyltricosanoic acid is first transported into the cell via the long-chain fatty acid transport protein 1 (FATP1). Once inside the cell it undergoes a reaction to form an acyl-CoA derivative called 8-methyltricosanoyl-CoA. This reaction is facilitated by the long-chain fatty-acid CoA ligase 1 protein, which adds a CoA moiety to appropriate acyl groups. Many acyl-CoA groups will then further react with other zwitterionic compounds such as carnitine (to form acylcarnitines) and amino acids (to form acyl amides). The carnitine needed to form acylcarnitines inside the cell is transported into the cell by the organic cation/carnitine transporter 2. In forming an acylcarnitine derivative, 8-methyltricosanoyl-CoA reacts with L-carnitine to form 8-methyltricosanoylcarnitine. This reaction is catalyzed by carnitine O-palmitoyltransferase. This enzyme resides in the mitochondrial outer membrane. While this reaction takes place, the 8-methyltricosanoylcarnitine is moved into the mitochondrial intermembrane space. Following the reaction, the newly synthesized acylcarnitine is transported into the mitochondrial matrix by a mitochondrial carnitine/acylcarnitine carrier protein found in the mitochondrial inner membrane. Once in the matrix, 8-methyltricosanoylcarnitine can react with the carnitine O-palmitoyltransferase 2 enzyme found in the mitochondrial inner membrane to once again form 8-methyltricosanoyl-CoA and L-carnitine. 8-Methyltricosanoyl-CoA then enters into the mitochondrial beta-oxidation pathway to form aceytl-CoA. Acetyl-CoA can go on to enter the TCA cycle, or it can react with L-carnitine to form L-acetylcarnitine in a reaction catalyzed by Carnitine O-acetyltransferase. This reaction can occur in both directions, and L-acetylcarnitine and CoA can react to form acetyl-CoA and L-carnitine in certain circumstances. Finally, acetyl-CoA in the cytosol can be catalyzed by acetyl-CoA carboxylase 1 to form malonyl-CoA, which inhibits the action of carnitine O-palmitoyltransferase 1, thereby preventing 8-methyltricosanoylcarnitine from forming and thereby preventing it from being transported into the mitochondria.

## Proteins
Carnitine O-palmitoyltransferase 1, liver isoform (CPT1A, P50416); Long-chain fatty acid transport protein 1 (SLC27A1, Q6PCB7); Mitochondrial carnitine/acylcarnitine carrier protein (SLC25A20, O43772); Long-chain-fatty-acid--CoA ligase 1 (ACSL1, P33121); Acetyl-CoA carboxylase 1 (ACACA, Q13085); Malonyl-CoA decarboxylase, mitochondrial (MLYCD, O95822); Carnitine O-palmitoyltransferase 2, mitochondrial (CPT2, P23786); Carnitine O-acetyltransferase (CRAT, P43155); Transporter

## Genes in the diagram
SLC22A5

## Compounds and other labels in the diagram
Acetyl-CoA; Adenosine monophosphate; Adenosine triphosphate; Biotin; Carbon dioxide; Coenzyme A; Fatty Acids; L-Acetylcarnitine; L-Carnitine; Magnesium; Malonyl-CoA; Manganese; Pyrophosphate

## Reactions among these elements
1. Malonyl-CoA => Acetyl-CoA + Carbon dioxide; enzyme: Malonyl-CoA decarboxylase, mitochondrial (MLYCD)
2. Acetyl-CoA + L-Carnitine <=> L-Acetylcarnitine + Coenzyme A; enzyme: Carnitine O-acetyltransferase (CRAT)
3. L-Acetylcarnitine + L-Carnitine => Acetyl-CoA + Coenzyme A; enzyme: Carnitine O-acetyltransferase (CRAT)
4. Acetyl-CoA => Malonyl-CoA; enzyme: Acetyl-CoA carboxylase 1 (ACACA)

## References
PMID 1607358, PMID 8584017, PMID 14702039, PMID 12189492, PMID 7892212

Pathway: Acylcarnitine 8-Methyltricosanoylcarnitine (SMP0123771, PW125227)